Target: Slc38a3
Organism: Rattus norvegicus (translated from human by orthology)
Identifier: Q9JHZ9
Protein name: Sodium-coupled neutral amino acid transporter 3

Regulation collected from pathway and interaction resources:
1. A6HC66 regulates transcription of Slc38a3 [HTRIdb; PMID 19828020]
2. Phosphorylation at Ser52 by Prkaca [PhosphoSite]; Prkcg [PhosphoSite]
3. Binding partners, no direction known: Setdb1 [HPRD, SPIKE; PMID 16169070]